Organism: Mycetocola reblochoni REB411. Proteins placed by automatic annotation (unreviewed entries).

Sub-pathway: dUMP from dCTP
Step 1 of 1: dCTP deaminase (dUMP-forming) (EC 3.5.4.30). Genes: dcd (FM119_02115, A0A1R4IJQ5)
  dCTP + 2 H2O = dUMP + NH4(+) + diphosphate [RHEA:19205]

Sub-pathway: dUMP from dCTP (dUTP route)
Step 2 of 2: dUTP diphosphatase (EC 3.6.1.23). Genes: dut (FM119_11695, A0A1R4K6L5)
  dUTP + H2O = dUMP + diphosphate + H(+) [RHEA:10248]

Pathway: dUMP biosynthesis (pyrimidine metabolism) in Mycetocola reblochoni REB411.
